Tricarboxylic acid cycle in Altericroceibacterium indicum

Class: Carbohydrate metabolism. Proteins placed by automatic annotation (unreviewed entries).

Sub-pathway: isocitrate from oxaloacetate
Step 1 of 2: citrate synthase (unknown stereospecificity) (EC 2.3.3.16); citrate (Si)-synthase (EC 2.3.3.1). Genes: GRI39_04425 (A0A845A521)
  oxaloacetate + acetyl-CoA + H2O = citrate + CoA + H(+) [RHEA:16845]
Step 2 of 2: aconitate hydratase (EC 4.2.1.3); 2-methylisocitrate dehydratase (EC 4.2.1.99). Genes: acnA (GRI39_11465, A0A845AAE1)
  citrate = D-threo-isocitrate [RHEA:10336]
  (2S,3R)-3-hydroxybutane-1,2,3-tricarboxylate = 2-methyl-cis-aconitate + H2O [RHEA:17941]

Sub-pathway: succinate from succinyl-CoA (ligase route)
Step 1 of 1: succinate--CoA ligase (ADP-forming) (EC 6.2.1.5); succinate--CoA ligase (GDP-forming) (EC 6.2.1.4). Genes: sucD (GRI39_07600, A0A845ABI4)
  succinate + ATP + CoA = succinyl-CoA + ADP + phosphate [RHEA:17661]
  GTP + succinate + CoA = succinyl-CoA + GDP + phosphate [RHEA:22120]
Step 1 of 1: succinate--CoA ligase (ADP-forming) (EC 6.2.1.5); succinate--CoA ligase (GDP-forming) (EC 6.2.1.4); malate--CoA ligase (EC 6.2.1.9). Genes: sucC (GRI39_10880, A0A845AA26)
  succinate + ATP + CoA = succinyl-CoA + ADP + phosphate [RHEA:17661]
  GTP + succinate + CoA = succinyl-CoA + GDP + phosphate [RHEA:22120]
  (S)-malate + ATP + CoA = (S)-malyl-CoA + ADP + phosphate [RHEA:26193]

Sub-pathway: fumarate from succinate (eukaryal route)
Step 1 of 1: succinate dehydrogenase (EC 1.3.5.1). Genes: sdhB (GRI39_04605, A0A845A9V6), GRI39_02610 (A0A845ACM3)
  a quinone + succinate = fumarate + a quinol [RHEA:40523]

Sub-pathway: (S)-malate from fumarate
Step 1 of 1: fumarate hydratase (EC 4.2.1.2). Genes: fumC (GRI39_08400, A0A845A6R6)
  (S)-malate = fumarate + H2O [RHEA:12460]

Not placed at a step:
Other members. Genes: sdhD (GRI39_02605, A0A845A5V1)
